Organism: Alkalispirillum mobile. Proteins placed by automatic annotation (unreviewed entries).

Sub-pathway: adenosylcobalamin from cob(II)yrinate a,c-diamide
Step 2 of 7: corrinoid adenosyltransferase (EC 2.5.1.17). Genes: DFR31_1258 (A0A498C6H3)
  2 cob(II)alamin + reduced [electron-transfer flavoprotein] + 2 ATP = 2 adenosylcob(III)alamin + 2 triphosphate + oxidized [electron-transfer flavoprotein] + 3 H(+) [RHEA:28671]
  2 cob(II)yrinate a,c diamide + reduced [electron-transfer flavoprotein] + 2 ATP = 2 adenosylcob(III)yrinate a,c-diamide + 2 triphosphate + oxidized [electron-transfer flavoprotein] + 3 H(+) [RHEA:11528]

Pathway: adenosylcobalamin biosynthesis (cofactor biosynthesis) in Alkalispirillum mobile.
